EMBL GEMs Bacillus manliponensis JCM 15802, a genome-scale metabolic model of Bacillus manliponensis JCM 15802: subsystems with one or two reactions
The model file names no subsystems; reactions are grouped by the subsystem or pathway that their identifiers have in BiGG, VMH, KEGG or MetaCyc, so a group may be only a fragment of its pathway.

- 2-Oxoglutarate + H+ + Isochorismate -> 2-Succinyl-6-hydroxy-2,4-cyclohexadiene-1-carboxylate + CO2 + Pyruvate in the cytosol. 2 succinyl 6 hydroxy 2 4 cyclohexadiene 1 carboxylate synthase (EC 2.2.1.9, 2.5.1.64, 4.1.1.71), encoded by WP_034642811.1.
Subsystem: Ubiquinone and other terpenoid-quinone biosynthesis

- CoA + 3-Oxoadipyl-CoA -> Acetyl-CoA + Succinyl-CoA in the cytosol. 3-oxoadipyl-CoA thiolase (EC 2.3.1.174), encoded by WP_034635891.1.
Subsystem: Benzoate degradation

- Acyl carrier protein + H2O -> Apoprotein + H+ + Pantetheine 4'-phosphate in the cytosol. [acyl-carrier-protein] phosphodiesterase (EC 3.1.4.14), encoded by WP_034635525.1 or WP_034641213.1.
Subsystem: Vitamins & Cofactor Biosynthesis

- ATP + CoA + Propionate (n-C3:0) -> AMP + Propanoyl-CoA + Diphosphate in the cytosol. Acetyl-CoA synthase (propionate) (EC 6.2.1.17), encoded by WP_034640825.1 or WP_034641489.1.
- ATP + Bicarbonate + Propanoyl-CoA -> ADP + H+ + (S)-Methylmalonyl-CoA + Phosphate in the cytosol. Propionyl-CoA carboxylase (EC 6.4.1.3), encoded by WP_034635033.1 or WP_034641487.1.
Subsystem: Propanoate metabolism

- CoA + NAD+ + R Acetoin -> Acetaldehyde + Acetyl-CoA + H+ + NADH in the cytosol. Acetoin dehydrogenase, encoded by WP_034640827.1 and WP_034640829.1 and WP_034640831.1.
Subsystem: Alternate Carbon, Butanediol Metabolism

- 5-amino-1-(5-phospho-D-ribosyl)imidazole + ATP + CO2 + H2O -> 5-amino-1-(5-phospho-D-ribosyl)imidazole-4-carboxylate + ADP + 2 H+ + Phosphate in the cytosol. Phosphoribosylaminoimidazole carboxylase  ATP dependent, encoded by WP_034638973.1 and WP_034638975.1.
Subsystem: Purine metabolism (De novo)

- 2-Oxoglutarate + D-Alanine <-> D-Glutamate + Pyruvate in the cytosol. D-alanine transaminase (EC 2.6.1.21), encoded by WP_034635223.1.
Subsystem: Stickland Reaction

- Formaldehyde + H2O + NAD+ -> Formate + 2 H+ + NADH in the cytosol. Aldehyde dehydrogenase  formaldehyde  NAD (EC 1.2.1.46), encoded by WP_034639974.1 or WP_034640528.1.
Subsystem: Redox Metabolism

- Chorismate + Ammonium -> Anthranilate + H+ + H2O + Pyruvate in the cytosol. Anthranilate synthase 2 (EC 4.1.3.27), encoded by WP_034637632.1 and WP_034637634.1.
Subsystem: Phenylalanine, tyrosine and tryptophan biosynthesis

- Beta-Alanine + Pyruvate <-> L-Alanine + Malonate semialdehyde in the cytosol. B alanine pyruvate aminotransferase (EC 2.6.1.18), no gene assigned.
Subsystem: beta-Alanine metabolism

- Adenosine 5'-phosphosulfate + Reduced thioredoxin -> AMP + 2 H+ + Sulfite + Oxidized thioredoxin in the cytosol. Adenosine 5'-phosphosulfate reductase; (EC 1.8.4.10), encoded by WP_034636510.1.
Subsystem: Sulfur metabolism

- ATP [cytosol] + H2O [cytosol] + L-Arginine [extracellular space] -> ADP [cytosol] + L-Arginine [cytosol] + H+ [cytosol] + Phosphate [cytosol]. L-arginine transport via ABC system (EC 3.6.3.21), encoded by WP_034636136.1 and WP_034636138.1 and WP_034636140.1.
Subsystem: ATP-driven transport

- Ornithine [cytosol] + L-Arginine [extracellular space] <-> L-Arginine [cytosol] + Ornithine [extracellular space]. Arginine/ornithine antiporter, encoded by WP_034641295.1.
Subsystem: ARG transport

- Betaine aldehyde + H2O + NADP+ -> Glycine betaine + 2 H+ + NADPH in the cytosol. Betaine-aldehyde dehydrogenase (EC 1.2.1.8), encoded by WP_034638094.1.
Subsystem: Alternate Carbon and Nitrogen source, Amines and Polyamines Metabolism

- Phosphate + Cellobiose <-> D-Glucose 1-phosphate + D-Glucose in the cytosol. Cellobiose phosphorylase (EC 2.4.1.20), no gene assigned.
Subsystem: Cellulose Metabolism

- Choline + NAD+ -> Betaine aldehyde + H+ + NADH in the cytosol. Choline dehydrogenase (EC 1.1.1.1), encoded by WP_034638095.1.
- D-Alanine + H2O + O2 -> Hydrogen peroxide + Ammonium + Pyruvate in the cytosol. D amino acid oxidase (EC 1.4.3.3), encoded by WP_034639253.1.
Subsystem: Other Amino Acid Metabolism

- Dihydroneopterin -> Glycolaldehyde + 2 Amino 4 hydroxy 6 hydroxymethyl 7 8 dihydropteridine in the cytosol. Dihydroneopterin aldolase, encoded by WP_034642960.1.
- 4-Aminobenzoate + 2 Amino 4 hydroxy 6 hydroxymethyl 7 8 dihydropteridine -> Dihydropteroate + H2O in the cytosol. Dihydropteroate synthase, encoded by WP_084158075.1.
Subsystem: Folate biosynthesis

- GTP + 3 H2O -> Formate + 2 H+ + Diphosphate + 2 5 Diamino 6 hydroxy 4 5 phosphoribosylamino pyrimidine in the cytosol. GTP cyclohydrolase II, encoded by WP_034636037.1.
- H+ + H2O + 2 5 Diamino 6 hydroxy 4 5 phosphoribosylamino pyrimidine -> 5-Amino-6-(5'-phosphoribosylamino)uracil + Ammonium in the cytosol. Diaminohydroxyphosphoribosylaminopyrimidine deaminase, encoded by WP_034636033.1.
Subsystem: Riboflavin metabolism

- H+ + NADH + 6,7-Dihydrobiopterin -> NAD+ + Tetrahydrobiopterin in the cytosol. 6,7-dihydropteridine reductase (EC 1.5.1.34), encoded by WP_034634853.1.
Subsystem: Tetrahydrobiopterin

- D-Fructose 1-phosphate <-> Dihydroxyacetone phosphate + D-Glyceraldehyde in the cytosol. D Fructose 1 phosphate D glyceraldehyde 3 phosphate lyase (EC 4.1.2.13), encoded by WP_034635420.1 or WP_034638421.1.
- GTP + H+ + D-Mannose 1-phosphate -> GDP-D-mannose + Diphosphate in the cytosol. Mannose 1 phosphate guanylyltransferase (EC 2.7.7.13), encoded by WP_034635283.1 or WP_034638853.1 or WP_034640536.1.
Subsystem: Fructose and mannose metabolism

- Formate + NAD+ -> CO2 + NADH in the cytosol. Formate dehydrogenase (EC 1.2.1.2), encoded by WP_034641695.1 and WP_034641697.1.
Subsystem: Methane metabolism

- H+ + NADP+ + 2 Reduced ferredoxin <-> NADPH + 2 Oxidized ferredoxin in the cytosol. Ferredoxin---NADP+ reductase (EC 1.18.1.2), no gene assigned.
Subsystem: Photosynthesis

- NADP+ + Reduced ferredoxin <-> H+ + NADPH + Oxidized ferredoxin in the cytosol. FRDO (EC 1.18.1.2), no gene assigned.
Subsystem: Respiratory chain

- FAD [cytosol] + D-Gluconate [periplasm] <-> FADH2 [cytosol] + 2-Dehydro-D-gluconate [periplasm]. GADktpp (EC 1.1.99.3), no gene assigned.
Subsystem: Glycolysis

- 5,6,7,8-Tetrahydrofolate + S Aminomethyldihydrolipoylprotein -> 5,10-Methylenetetrahydrofolate + Ammonium + Dihydrolipolprotein in the cytosol. Glycine cleavage complex (EC 2.1.2.10), encoded by WP_034638902.1 or (WP_034638902.1 and WP_034643797.1).
Subsystem: One carbon pool by folate

- 1124 H2O + Glycogen (n=1500 repeat units) (glc alpha 1,4/6 glc) -> 750 D-Glucose + 375 Maltose in the extracellular space. Glycogen hydrolysis by samylases, encoded by WP_084157923.1.
Subsystem: Glycogen Metabolism

- 2 Reduced glutathione + Hydrogen peroxide -> Oxidized glutathione + 2 H2O in the cytosol. Glutathione peridoxase (EC 1.11.1.9), encoded by WP_034640028.1 or WP_034643957.1.
Subsystem: Glutathione metabolism

- 2-Hydroxyhepta-2-4-dienedioate <-> 2-Oxohept-3-ene-1,7-dioate in the cytosol. 2-hydroxyhepta-2,4-diene-1,7-dioate isomerase, encoded by WP_034637466.1.
- H2O + 2-Oxohept-3-ene-1,7-dioate -> 2,4-Dihydroxyhept-2-enedioate in the cytosol. 2-oxo-hept-3-ene-1,7-dioate hydratase (EC 4.2.1.-), encoded by WP_034638335.1.
Subsystem: Tyrosine metabolism

- Hydroxymethylglutaryl CoA -> Acetoacetate + Acetyl-CoA in the cytosol. Hydroxymethylglutaryl-CoA lyase (EC 4.1.3.4), encoded by WP_034641483.1.
Subsystem: Terpenoid backbone biosynthesis

- Myo-Inositol + NAD+ -> H+ + NADH + 2-Inosose in the cytosol. Inositol 2-dehydrogenase (EC 1.1.1.18), encoded by WP_034640262.1.
Subsystem: Central Metabolism

- Acetyl-CoA + 20 H+ + 7 Malonyl-CoA + 14 NADPH -> 7 CO2 + 8 CoA + 6 H2O + Hexadecanoate (n-C16:0) + 14 NADP+ in the cytosol. B-ketoacyl synthetase (palmitate, n-C16:0) (EC 2.3.1.85), encoded by WP_034635730.1 and WP_034635731.1 and WP_034637523.1 and WP_034637587.1 and WP_084157825.1.
Subsystem: Fatty acid elongation

- H2O + Maltose -> 2 D-Glucose in the cytosol. Alpha glucosidase (EC 3.2.1.20), encoded by WP_034635885.1 or WP_034639217.1.
Subsystem: Starch and sucrose metabolism

- CoA + NAD+ + Propanal <-> H+ + NADH + Propanoyl-CoA in the cytosol. Methylmalonate-semialdehyde dehydrogenase (propanol) (EC 1.2.1.87), encoded by WP_034641421.1.
Subsystem: 1 2 Propanediol Catabolism

- CoA + Malonate semialdehyde + NAD+ -> Acetyl-CoA + CO2 + NADH in the cytosol. Methylmalonate-semialdehyde dehydrogenase (malonic semialdehyde) (EC 1.2.1.27), encoded by WP_034641421.1.
Subsystem: Inositol Metabolism

- H+ + Nicotinate + 5-Phospho-alpha-D-ribose 1-diphosphate -> Nicotinate D-ribonucleotide + Diphosphate in the cytosol. NAPRTase (EC 2.4.2.11), encoded by WP_034641723.1.
Subsystem: Nicotinate and nicotinamide metabolism

- H+ + Ammonia <-> Ammonium in the cytosol. Ammomnium proton dissociation, spontaneous (no gene).
Subsystem: Other

- ATP + H2O -> ADP + H+ + Phosphate in the cytosol. Nucleoside-triphosphatase (ATP) (EC 3.6.4.9), encoded by WP_034635740.1 or WP_034638791.1 or WP_034642937.1.
- ATP + H2O -> ADP + H+ + Phosphate in the cytosol. ATP maintenance requirement (EC 3.6.1.15, 3.6.1.3, 3.6.1.5), spontaneous (no gene).
Subsystem: Biomass and maintenance functions

- 2-Oxoglutarate + CoA + H+ + Oxidized ferredoxin -> CO2 + Succinyl-CoA + Reduced ferredoxin in the cytosol. 2-oxoglutarate synthase (rev) (EC 1.2.7.3), encoded by WP_034635656.1 and WP_034635657.1.
- ATP + Bicarbonate + Pyruvate -> ADP + H+ + Oxaloacetate + Phosphate in the cytosol. Pyruvate carboxylase (EC 6.4.1.1), encoded by WP_034635821.1 or WP_034639949.1 or WP_034641482.1.
Subsystem: TCA cycle

- H+ + Oxalate -> CO2 + Formate in the cytosol. Oxalate decarboxylase (EC 4.1.1.2), encoded by WP_034638422.1.
Subsystem: Photorespiration/Glyoxylate Degredation

- O2 + L-Phenylalanine + Tetrahydrobiopterin -> H2O + L-Tyrosine + 6,7-Dihydrobiopterin in the cytosol. L-Phenylalanine,tetrahydrobiopterin:oxygen oxidoreductase (4-hydroxylating) Phenylalanine, tyrosine and tryptophan biosynthesis EC:1.14.16.1, encoded by WP_034638745.1.
Subsystem: Homogentisate Pathway

- H2O + Phosphatidyl 1D myo inositol -> 1,2-Diacyl-sn-glycerol (dihexadecanoyl, n-C16:0) + H+ + 1D-myo-Inositol 1-phosphate in the cytosol. PLCD, no gene assigned.
- H2O + Phosphatidylethanolamine (dihexadecanoyl, n-C16:0) -> 2-Acyl-sn-glycero-3-phosphoethanolamine (n-C16:0) + H+ + Hexadecanoate (n-C16:0) in the cytosol. PLIPA1E160 (EC 3.1.1.32), no gene assigned.
Subsystem: Fatty Acid Metabolism

- ATP + Diphosphate -> ADP + Inorganic triphosphate in the cytosol. Polyphosphate kinase, encoded by WP_034635866.1.
Subsystem: Respiration

- D-4'-Phosphopantothenate + CTP + L-Cysteine -> N-((R)-4-Phosphopantothenoyl)-L-cysteine + CDP + H+ + Phosphate in the cytosol. Phosphopantothenate-cysteine ligase (EC 6.3.2.5), encoded by WP_034635747.1.
Subsystem: Vitamins and Cofactor Biosynthesis

- ATP + D-Ribulose 5-phosphate -> ADP + H+ + D-Ribulose 1,5-bisphosphate in the cytosol. Phosphoribulokinase (EC 2.7.1.19), encoded by WP_034638416.1.
Subsystem: Calvin cycle/Pentose phosphate pathway

- 2 Hydrogen peroxide + Pyridoxamine -> 2 H2O + Ammonium + 0.5 O2 + Pyridoxal in the cytosol. Pyridoxal oxidase (EC 1.4.3.5), no gene assigned.
Subsystem: Pyridoxine Metabolism

- H2O + Raffinose -> D-Fructose + Melibiose in the periplasm. Raffinose hydrolase (EC 3.2.1.26), no gene assigned.
Subsystem: Alternate Carbon source

- O2 + D-Ribulose 1,5-bisphosphate -> 2-Phosphoglycolate + 3-Phospho-D-glycerate + 2 H+ in the cytosol. Ribulose-bisphosphate carboxylase (EC 4.1.1.39), no gene assigned.
Subsystem: Carbon fixation

- ATP + H+ + Sulfate -> Adenosine 5'-phosphosulfate + Diphosphate in the cytosol. Sulfate adenylyltransferase (EC 2.7.7.4), encoded by WP_034636513.1.
Subsystem: Nucleotides

- H2O + Sucrose 6-phosphate -> Phosphate + Sucrose in the cytosol. Sucrose-phosphate phosphatase (EC 3.1.3.24), no gene assigned.
Subsystem: Glycogen and sucrose metabolism

- Pyruvate + L-Serine <-> L-Alanine + Hydroxypyruvate in the cytosol. Serine-pyruvate aminotransferase (EC 2.6.1.51), encoded by WP_034641455.1.
Subsystem: Alanine, aspartate and glutamate metabolism

- H+ + NADPH + Succinyl-CoA <-> CoA + NADP+ + Succinic semialdehyde in the cytosol. Succinyl-coA reductase (NADPH) (EC 1.2.1.76), encoded by WP_034639022.1.
Subsystem: Oxidoreduction of electron transfer metabolites

- Succinate [cytosol] + Fumarate [extracellular space] <-> Fumarate [cytosol] + Succinate [extracellular space]. Succinate:fumarate antiporter, encoded by WP_034639112.1.
Subsystem: FUM transport

- Hydrogen peroxide + Reduced thioredoxin -> 2 H2O + Oxidized thioredoxin in the cytosol. Hydrogen peroxide reductase (thioredoxin) (EC 1.11.1.16), encoded by (WP_034637168.1 and WP_034639228.1) or (WP_034639063.1 and WP_034640873.1) or (WP_034639063.1 and WP_034641339.1) or (WP_034639228.1 and WP_034639289.1) or (WP_034639228.1 and WP_034640028.1).
Subsystem: Cofactor and Prosthetic Group Metabolism

- L-Allo-threonine -> Acetaldehyde + Glycine in the cytosol. L-allo-Threonine Aldolase (EC 4.1.2.5), encoded by WP_034635021.1.
- L-Threonine -> Acetaldehyde + Glycine in the cytosol. Threonine aldolase (EC 4.1.2.5), encoded by WP_034635021.1.
Subsystem: Glycine, serine, alanine, and threonine metabolism

- H2O + Thiamin -> 4-Amino-5-hydroxymethyl-2-methylpyrimidine + 4-Methyl-5-(2-hydroxyethyl)-thiazole + H+ in the cytosol. Thiaminase (EC 3.5.99.2), encoded by WP_034639244.1 or WP_034640148.1.
Subsystem: Thiamine metabolism

- 2-Oxoglutarate + L-Tryptophan <-> L-Glutamate + Indolepyruvate in the cytosol. Tryptophan transaminase (EC 2.6.1.27), encoded by WP_034638283.1 or WP_034640288.1 or WP_034641912.1.
Subsystem: Tryptophan metabolism

- H2O + UDP-N-acetyl-D-glucosamine -> N-Acetyl-D-mannosamine + H+ + UDP in the cytosol. UDP-N-acetyl-D-glucosamine 2-epimerase (Hydrolysis) (EC 5.1.3.7), encoded by WP_034635153.1.
Subsystem: Aminosugar metabolism